L-proline biosynthesis in Flagellimonas olearia

Class: Amino-acid biosynthesis. Proteins placed by automatic annotation (unreviewed entries).

Sub-pathway: L-glutamate 5-semialdehyde from L-glutamate
Step 1 of 2: glutamate 5-kinase (EC 2.7.2.11). Genes: proB (DN53_18845, A0A444VIW8)
  L-glutamate + ATP = L-glutamyl 5-phosphate + ADP [RHEA:14877]
Step 2 of 2: glutamate-5-semialdehyde dehydrogenase (EC 1.2.1.41). Genes: proA (DN53_18850, A0A444VIU1)
  L-glutamate 5-semialdehyde + phosphate + NADP(+) = L-glutamyl 5-phosphate + NADPH + H(+) [RHEA:19541]

Sub-pathway: L-proline from L-glutamate 5-semialdehyde
Step 1 of 1: pyrroline-5-carboxylate reductase (EC 1.5.1.2). Genes: proC (DN53_08855, A0A444VMQ4)
  L-proline + NAD(+) = (S)-1-pyrroline-5-carboxylate + NADH + 2 H(+) [RHEA:14105]
  L-proline + NADP(+) = (S)-1-pyrroline-5-carboxylate + NADPH + 2 H(+) [RHEA:14109]
Step 1 of 1: pyrroline-5-carboxylate reductase (EC 1.5.1.2). Genes: proC (DN53_18840, A0A444VIU9)
  L-proline + NADP(+) = (S)-1-pyrroline-5-carboxylate + NADPH + 2 H(+) [RHEA:14109]
  L-proline + NAD(+) = (S)-1-pyrroline-5-carboxylate + NADH + 2 H(+) [RHEA:14105]

Not placed at a step:
Other members. Genes: rocD (DN53_11710, A0A444VL39)
